Organism: Sphingomicrobium lutaoense. Proteins placed by automatic annotation (unreviewed entries).

Sub-pathway: UDP-alpha-D-glucuronate from UDP-alpha-D-glucose
Step 1 of 1: UDP-glucose 6-dehydrogenase (EC 1.1.1.22). Genes: FHS50_000517 (A0A839Z4D3)
  UDP-alpha-D-glucose + 2 NAD(+) + H2O = UDP-alpha-D-glucuronate + 2 NADH + 3 H(+) [RHEA:23596]

Pathway: UDP-alpha-D-glucuronate biosynthesis (nucleotide-sugar biosynthesis) in Sphingomicrobium lutaoense.
